Glycosylphosphatidylinositol-anchor biosynthesis in Rhodamnia argentea

Class: Glycolipid biosynthesis. Proteins placed by automatic annotation (unreviewed entries).

Other members. Genes: LOC115753975 (A0A8B8MZ77), LOC115738309 (A0A8B8NWZ9), LOC115739386 (A0A8B8P0E1), LOC115739575 (A0A8B8P187), LOC115742453 (A0A8B8PDF3), LOC115743116 (A0A8B8PFN2), LOC115743408 (A0A8B8PHV3), LOC115745454 (A0A8B8PQ11), LOC115745215 (A0A8B8PQL3), LOC115746550 (A0A8B8PTW7), LOC115748737 (A0A8B8Q289), LOC115752723 (A0A8B8QK61), LOC115757492 (A0A8B8R2A6)
